carotenoid cleavage

Organism: Zea mays CML277
Source: MaizeGDB_E2P2_CML277 E2P2 pathway table (computationally predicted pathway/genome database)

Steps:
1. β-carotene + dioxygen => all-trans-10'-apo-β-carotenal + β-ionone (EC 1.13.11.71; RXN-10741)
   no enzyme is linked to this step in the database
2. all-trans-10'-apo-β-carotenal + dioxygen => 13-apo-β-carotenone + (2E,4E,6E)-4-methylocta-2,4,6-trienedial (EC 1.13.11.70; RXN-12393)
   enzyme: all-trans-10'-apo-beta-carotenal 13,14-cleaving dioxygenase, encoded by Zm00024ab155580
3. all-trans-lycopene + 2 dioxygen => 4,9-dimethyldodeca-2,4,6,8,10-pentaene-1,12-dial + 2 pseudoionone (RXN-12394)
   no enzyme is linked to this step in the database
4. all-trans-lycopene + 2 dioxygen => 4,9,13-trimethyltetradeca-2,4,6,8,10,12-hexaene-1,14-dial + pseudoionone + geranial (RXN-12395)
   no enzyme is linked to this step in the database
5. all-trans-lycopene + 2 dioxygen => pseudoionone + 4,8,13-trimethylhexadeca-heptaenedial + sulcatone (RXN-12396)
   no enzyme is linked to this step in the database
6. zeaxanthin + 2 dioxygen => crocetin dialdehyde + 2 (3S)-3-hydroxycyclocitral (EC 1.14.99.42; RXN-8469)
   no enzyme is linked to this step in the database
7. all-trans-lycopene + 2 dioxygen => 2 sulcatone + bixin aldehyde (EC 1.13.12; RXN-8236)
   no enzyme is linked to this step in the database
8. violaxanthin + 2 dioxygen => 2 5,6-epoxy-3-hydroxy-9-apo-β-caroten-9-one + 4,9-dimethyldodeca-2,4,6,8,10-pentaene-1,12-dial (EC 1.13.11; RXN-7886)
   no enzyme is linked to this step in the database
9. zeaxanthin + 2 dioxygen => 2 3-hydroxy-β-ionone + 4,9-dimethyldodeca-2,4,6,8,10-pentaene-1,12-dial (EC 1.14.99; RXN-7885)
   no enzyme is linked to this step in the database
10. lutein + 2 dioxygen => 3-hydroxy-β-ionone + 3-hydroxy-9-apo-δ-caroten-9-one + 4,9-dimethyldodeca-2,4,6,8,10-pentaene-1,12-dial (EC 1.13.11; RXN-7884)
   no enzyme is linked to this step in the database
11. β-carotene + 2 dioxygen => 2 β-ionone + 4,9-dimethyldodeca-2,4,6,8,10-pentaene-1,12-dial (EC 1.13.11; RXN-7883)
   no enzyme is linked to this step in the database

Genes (1): Zm00024ab155580

Identifier: PWY-6806
Synonyms: carotenoid degradation; apocarotenoid biosynthesis
Pathway class: Metabolic Clusters; Terpenoid Degradation
Evidence in the reference record: experimental
References: PMID 11316814, 19120446, 15342640

Summary (from the reference record of this pathway):
Carotenoid cleavage dioxygenases (CCD) catalyze the oxidative cleavage of C-C double-bonds in carotenoids forming apocarotenoids [PMID 16616608, 20670614]. Apocarotenoids is a diverse class of compounds that play important physiological roles. For example, vitamin A (retinol and retinal) is required for vision in animals, abscisic acid is required for seed development in plants, and many small volatile aroma compounds such as beta-ionone give the characteristic of fruits and flowers. Some CCDs recognize specific carotenoid substrates, whereas others act upon a broad range of substrates. Some cleave specific double bonds while others can cleave double bonds at different positions. So far the best characterized plant CCDs include CCD1, CCD4, CCD7, CCD8, ZCD and LCD. CCD1 and CCD4 have been isolated from a number of plant species [PMID 11316814, 19264332, 15584954, 19120446, 18611853]. They generally show promiscuity in choice of substrates. For example, the rice CCD1, like the Arabidopsis CCD1, cleaves both linear and cyclic carotenoids at the 9,10 and 9',10' positions. In addition, the rice CCD1 also cleaves 5',6' and 7',8' double bonds in combination with cleavage at the 9,10 double bond [PMID 19120446]. The Arabidopsis CCD7 catalyzes a specific asymmetric 9,10-cleavage of beta-carotene to produce beta-ionone (C13) and 10'-apo-beta-carotenal (C27) [PMID 15342640]. 10'-apo-beta-carotenal is further cleaved by CCD8 [PMID 15342640]. ZCD from Crocus sativus is a zeaxanthin-specific CCD that cleaves 7,8(7',8') double bonds [PMID 12509521]. LCD from Bixa orellana is a lycopene-specific CCD that recognizes 5,6(5',6') double bonds [PMID 12829782]. Besides CCDs, Nine-cis-epoxy-carotenoid dioxygenases (NCEDs) is another enzyme class that catalyzes the oxidative cleavage of carotenoids. They specifically cleave the 11,12(11',12') double bond of 9-cis-violaxanthin or 9-cis-neoxanthin which leads to the synthesis of abscisic acid in plants [PMID 11532178].
